Peptidyl-diphthamide biosynthesis in Salinadaptatus halalkaliphilus

Class: Protein modification. Proteins placed by automatic annotation (unreviewed entries).

Member: diphthine synthase (EC 2.1.1.98). Genes: dphB (D8Y22_15920, A0A4S3TIN4)
  2-[(3S)-amino-3-carboxypropyl]-L-histidyl-[translation elongation factor 2] + 3 S-adenosyl-L-methionine = diphthine-[translation elongation factor 2] + 3 S-adenosyl-L-homocysteine + 3 H(+) [RHEA:36415]
Member: 2-(3-amino-3-carboxypropyl)histidine synthase (EC 2.5.1.108). Genes: dph2 (D8Y22_10455, A0A4S3TR26)
  L-histidyl-[translation elongation factor 2] + S-adenosyl-L-methionine = 2-[(3S)-amino-3-carboxypropyl]-L-histidyl-[translation elongation factor 2] + S-methyl-5'-thioadenosine + H(+) [RHEA:36783]
